Organism: Noviherbaspirillum saxi. Proteins placed by automatic annotation (unreviewed entries).

Member: glutathione gamma-glutamate hydrolase (EC 3.4.19.13); gamma-glutamyltransferase (EC 2.3.2.2). Genes: ggt (D3871_12100, A0A3A3FV17)
  glutathione + H2O = L-cysteinylglycine + L-glutamate [RHEA:28807]
  an S-substituted glutathione + H2O = an S-substituted L-cysteinylglycine + L-glutamate [RHEA:59468]
  an N-terminal (5-L-glutamyl)-[peptide] + an alpha-amino acid = 5-L-glutamyl amino acid + an N-terminal L-alpha-aminoacyl-[peptide] [RHEA:23904]

Pathway: glutathione metabolism (sulfur metabolism) in Noviherbaspirillum saxi.
